# Peptidoglycan biosynthesis - Glaesserella sp. 15-184
KEGG pathway gle00550
Organism: Glaesserella sp. 15-184 (Prokaryotes > Bacteria > other Gammaproteobacteria > Glaesserella)
Derived from the reference map by orthology, which does not show that the pathway is active here.
Only part of this genome's gene assignments is listed here.
Class: Metabolism > Glycan biosynthesis and metabolism

Reactions
  UDP-N-acetyl-alpha-D-glucosamine => UDP-N-acetyl-3-(1-carboxyvinyl)-D-glucosamine. Phosphoenolpyruvate + UDP-N-acetyl-alpha-D-glucosamine <=> UDP-N-acetyl-3-(1-carboxyvinyl)-D-glucosamine + Orthophosphate (R00660, EC 2.5.1.7). Catalysed by UDP-N-acetylglucosamine 1-carboxyvinyltransferase: murA (CJD39_11170).
  UDP-N-acetyl-3-(1-carboxyvinyl)-D-glucosamine => UDP-N-acetylmuramate. UDP-N-acetylmuramate + NAD+ <=> UDP-N-acetyl-3-(1-carboxyvinyl)-D-glucosamine + NADH + H+ (R03191, EC 1.3.1.98). Catalysed by UDP-N-acetylmuramate dehydrogenase: murB (CJD39_10675).
  UDP-N-acetylmuramate => UDP-N-acetylmuramoyl-L-alanine. ATP + UDP-N-acetylmuramate + L-Alanine <=> ADP + Orthophosphate + UDP-N-acetylmuramoyl-L-alanine (R03193, EC 6.3.2.8). Catalysed by UDP-N-acetylmuramate--alanine ligase: CJD39_06605.
  UDP-N-acetylmuramoyl-L-alanine => UDP-N-acetylmuramoyl-L-alanyl-D-glutamate. ATP + UDP-N-acetylmuramoyl-L-alanine + D-Glutamate <=> ADP + Orthophosphate + UDP-N-acetylmuramoyl-L-alanyl-D-glutamate (R02783, EC 6.3.2.9). Catalysed by UDP-N-acetylmuramoylalanine--D-glutamate ligase: CJD39_06620.
  UDP-N-acetylmuramoyl-L-alanyl-gamma-D-glutamyl-L-lysine + D-Alanyl-D-alanine => UDPMurNAc(oyl-L-Ala-D-gamma-Glu-L-Lys-D-Ala-D-Ala). ATP + UDP-N-acetylmuramoyl-L-alanyl-gamma-D-glutamyl-L-lysine + D-Alanyl-D-alanine <=> ADP + Orthophosphate + UDPMurNAc(oyl-L-Ala-D-gamma-Glu-L-Lys-D-Ala-D-Ala) (R04573, EC 6.3.2.10). Catalysed by UDP-N-acetylmuramoyl-tripeptide--D-alanyl-D-alanine ligase: CJD39_06630.
  UDPMurNAc(oyl-L-Ala-D-gamma-Glu-L-Lys-D-Ala-D-Ala) + di-trans,poly-cis-Undecaprenyl phosphate => MurAc(oyl-L-Ala-D-gamma-Glu-L-Lys-D-Ala-D-Ala)-diphospho-undecaprenol. UDPMurNAc(oyl-L-Ala-D-gamma-Glu-L-Lys-D-Ala-D-Ala) + di-trans,poly-cis-Undecaprenyl phosphate <=> UMP + MurAc(oyl-L-Ala-D-gamma-Glu-L-Lys-D-Ala-D-Ala)-diphospho-undecaprenol (R05629, EC 2.7.8.13). Catalysed by phospho-N-acetylmuramoyl-pentapeptide-transferase: CJD39_06625.
  MurAc(oyl-L-Ala-D-gamma-Glu-L-Lys-D-Ala-D-Ala)-diphospho-undecaprenol => Undecaprenyl-diphospho-N-acetylmuramoyl-(N-acetylglucosamine)-L-alanyl-gamma-D-glutamyl-L-lysyl-D-alanyl-D-alanine. MurAc(oyl-L-Ala-D-gamma-Glu-L-Lys-D-Ala-D-Ala)-diphospho-undecaprenol + UDP-N-acetyl-alpha-D-glucosamine <=> Undecaprenyl-diphospho-N-acetylmuramoyl-(N-acetylglucosamine)-L-alanyl-gamma-D-glutamyl-L-lysyl-D-alanyl-D-alanine + UDP (R05662, EC 2.4.1.227). Catalysed by UDP-N-acetylglucosamine--N-acetylmuramyl-(pentapeptide) pyrophosphoryl-undecaprenol N-acetylglucosamine transferase: murG (CJD39_06610).
  UDP-N-acetylmuramoyl-L-alanyl-D-glutamate => UDP-N-acetylmuramoyl-L-alanyl-gamma-D-glutamyl-meso-2,6-diaminopimelate. ATP + UDP-N-acetylmuramoyl-L-alanyl-D-glutamate + meso-2,6-Diaminoheptanedioate <=> ADP + Orthophosphate + UDP-N-acetylmuramoyl-L-alanyl-gamma-D-glutamyl-meso-2,6-diaminopimelate (R02788, EC 6.3.2.13). Catalysed by UDP-N-acetylmuramoyl-L-alanyl-D-glutamate--2,6-diaminopimelate ligase: CJD39_06640.
  UDP-N-acetylmuramoyl-L-alanyl-gamma-D-glutamyl-meso-2,6-diaminopimelate + D-Alanyl-D-alanine => UDP-N-acetylmuramoyl-L-alanyl-D-glutamyl-6-carboxy-L-lysyl-D-alanyl-D-alanine. ATP + UDP-N-acetylmuramoyl-L-alanyl-gamma-D-glutamyl-meso-2,6-diaminopimelate + D-Alanyl-D-alanine <=> ADP + Orthophosphate + UDP-N-acetylmuramoyl-L-alanyl-D-glutamyl-6-carboxy-L-lysyl-D-alanyl-D-alanine (R04617, EC 6.3.2.10). Catalysed by UDP-N-acetylmuramoyl-tripeptide--D-alanyl-D-alanine ligase: CJD39_06630.
  UDP-N-acetylmuramoyl-L-alanyl-D-glutamyl-6-carboxy-L-lysyl-D-alanyl-D-alanine + di-trans,poly-cis-Undecaprenyl phosphate => Undecaprenyl-diphospho-N-acetylmuramoyl-L-alanyl-D-glutamyl-meso-2,6-diaminopimeloyl-D-alanyl-D-alanine. UDP-N-acetylmuramoyl-L-alanyl-D-glutamyl-6-carboxy-L-lysyl-D-alanyl-D-alanine + di-trans,poly-cis-Undecaprenyl phosphate <=> UMP + Undecaprenyl-diphospho-N-acetylmuramoyl-L-alanyl-D-glutamyl-meso-2,6-diaminopimeloyl-D-alanyl-D-alanine (R05630, EC 2.7.8.13). Catalysed by phospho-N-acetylmuramoyl-pentapeptide-transferase: CJD39_06625.
  Undecaprenyl-diphospho-N-acetylmuramoyl-L-alanyl-D-glutamyl-meso-2,6-diaminopimeloyl-D-alanyl-D-alanine => Undecaprenyl-diphospho-N-acetylmuramoyl-(N-acetylglucosamine)-L-alanyl-D-glutamyl-meso-2,6-diaminopimeloyl-D-alanyl-D-alanine. Undecaprenyl-diphospho-N-acetylmuramoyl-L-alanyl-D-glutamyl-meso-2,6-diaminopimeloyl-D-alanyl-D-alanine + UDP-N-acetyl-alpha-D-glucosamine <=> Undecaprenyl-diphospho-N-acetylmuramoyl-(N-acetylglucosamine)-L-alanyl-D-glutamyl-meso-2,6-diaminopimeloyl-D-alanyl-D-alanine + UDP (R05032, EC 2.4.1.227). Catalysed by UDP-N-acetylglucosamine--N-acetylmuramyl-(pentapeptide) pyrophosphoryl-undecaprenol N-acetylglucosamine transferase: murG.
  UDP-N-acetyl-3-(1-carboxyvinyl)-D-glucosamine => UDP-N-acetylmuramate. UDP-N-acetylmuramate + NADP+ <=> UDP-N-acetyl-3-(1-carboxyvinyl)-D-glucosamine + NADPH + H+ (R03192, EC 1.3.1.98). Catalysed by UDP-N-acetylmuramate dehydrogenase: murB.
  D-Alanine <=> D-Alanyl-D-alanine. ATP + 2 D-Alanine <=> ADP + Orthophosphate + D-Alanyl-D-alanine (R01150, EC 6.3.2.4). Catalysed by D-alanine-D-alanine ligase: CJD39_06600.
  trans,trans-Farnesyl diphosphate => di-trans,poly-cis-Undecaprenyl diphosphate. trans,trans-Farnesyl diphosphate + 8 Isopentenyl diphosphate <=> di-trans,poly-cis-Undecaprenyl diphosphate + 8 Diphosphate (R06447, EC 2.5.1.31). Catalysed by undecaprenyl diphosphate synthase: CJD39_01655.

Other genes on the map
  CJD39_06645: cell division protein FtsI [K03587; EC 3.4.16.4]
  ftsW (CJD39_06615): putative lipid II flippase FtsW [K03588; EC 2.4.99.28]
  CJD39_02605: monofunctional biosynthetic peptidoglycan transglycosylase [K03814; EC 2.4.99.28]
  mrcB (CJD39_10285): penicillin-binding protein 1B [K05365; EC 2.4.99.28, 3.4.16.4]
  CJD39_06105: penicillin-binding protein [K05366; EC 2.4.99.28, 3.4.16.4]
  mrdA (CJD39_08120): penicillin-binding protein 2 [K05515; EC 3.4.16.4]
  CJD39_08115: rod shape-determining protein RodA [K05837; EC 2.4.99.28]
  CJD39_08105: serine-type D-Ala-D-Ala carboxypeptidase [K07258; EC 3.4.16.4]
  CJD39_04185: serine-type D-Ala-D-Ala carboxypeptidase [K07259; EC 3.4.16.4, 3.4.21.-]
